Pathway: Nicotinate and nicotinamide metabolism - Monosiga brevicollis
KEGG pathway mbr00760
Organism: Monosiga brevicollis (Eukaryotes > Protists > other Opisthokonta > Choanoflagellates)
Genes are placed on KEGG's reference pathway by orthology. The organism may not use every step.
Class: Metabolism > Metabolism of cofactors and vitamins

[Reactions]
* Nicotinate D-ribonucleotide <=> Deamino-NAD+. ATP + Nicotinate D-ribonucleotide <=> Diphosphate + Deamino-NAD+ (R03005, EC 2.7.7.1, 2.7.7.18). Catalysed by nicotinamide mononucleotide adenylyltransferase: MONBRDRAFT_27368.
* Nicotinate D-ribonucleotide <=> Nicotinate. Nicotinate D-ribonucleotide + Diphosphate + ADP + Orthophosphate <=> Nicotinate + 5-Phospho-alpha-D-ribose 1-diphosphate + ATP + H2O + H+ (R01724, EC 6.3.4.21). Catalysed by nicotinate phosphoribosyltransferase: MONBRDRAFT_32471.
* Nicotinate D-ribonucleotide => Nicotinate D-ribonucleoside. Nicotinate D-ribonucleotide + H2O <=> Nicotinate D-ribonucleoside + Orthophosphate (R03346, EC 3.1.3.5). Catalysed by 5'-nucleotidase: MONBRDRAFT_27202.
* Nicotinate D-ribonucleoside <=> Nicotinate. Nicotinate D-ribonucleoside + Orthophosphate <=> Nicotinate + alpha-D-Ribose 1-phosphate + H+ (R02295, EC 2.4.2.1). Catalysed by purine-nucleoside phosphorylase: MONBRDRAFT_14617.
* Nicotinate D-ribonucleoside => Nicotinate D-ribonucleotide. Nicotinate D-ribonucleotide + ADP <=> Nicotinate D-ribonucleoside + ATP (R03347, EC 2.7.1.173). Catalysed by nicotinamide/nicotinate riboside kinase: MONBRDRAFT_23573.
* Deamino-NAD+ => Nicotinate D-ribonucleotide. Deamino-NAD+ + H2O <=> AMP + Nicotinate D-ribonucleotide (R03004, EC 3.6.1.22). Catalysed by NAD+ diphosphatase: MONBRDRAFT_11913.
* NAD+ => Nicotinamide D-ribonucleotide. NAD+ + H2O <=> AMP + Nicotinamide D-ribonucleotide (R00103, EC 3.6.1.22). Catalysed by NAD+ diphosphatase: MONBRDRAFT_11913.
* Nicotinamide D-ribonucleotide <=> NAD+. ATP + Nicotinamide D-ribonucleotide <=> Diphosphate + NAD+ (R00137, EC 2.7.7.1, 2.7.7.18). Catalysed by nicotinamide mononucleotide adenylyltransferase: MONBRDRAFT_27368.
* NAD+ => NADP+. ATP + NAD+ <=> ADP + NADP+ (R00104, EC 2.7.1.23). Catalysed by NAD+ kinase: MONBRDRAFT_12055.
* NAD+ => Nicotinamide. NAD+ + Histone N6-acetyl-L-lysine + H2O <=> Nicotinamide + Histone-L-lysine + O-Acetyl-ADP-ribose + H+ (R10633, EC 2.3.1.286). Catalysed by NAD-dependent protein deacetylase SIR2: MONBRDRAFT_1942; NAD-dependent protein deacetylase sirtuin 2: MONBRDRAFT_28881; NAD-dependent protein deacetylase sirtuin 6: MONBRDRAFT_9140; NAD-dependent protein deacetylase sirtuin 7: MONBRDRAFT_28831.
* NAD+ => Nicotinamide. NAD+ + Protein N6-acetyl-L-lysine + H2O <=> Nicotinamide + Protein lysine + O-Acetyl-ADP-ribose + H+ (R10634, EC 2.3.1.286). Catalysed by NAD-dependent protein deacetylase SIR2: MONBRDRAFT_1942; NAD-dependent protein deacetylase sirtuin 2: MONBRDRAFT_28881; NAD-dependent protein deacetylase sirtuin 6: MONBRDRAFT_9140; NAD-dependent protein deacetylase sirtuin 7: MONBRDRAFT_28831.
* NAD+ <=> NADP+. NADPH + NAD+ + H+ <=> NADP+ + NADH + H+ (R13176, EC 7.1.1.1). Catalysed by proton-translocating NAD(P)+ transhydrogenase: MONBRDRAFT_16286.
* Nicotinamide D-ribonucleotide <=> Nicotinamide. Nicotinamide D-ribonucleotide + Diphosphate <=> Nicotinamide + 5-Phospho-alpha-D-ribose 1-diphosphate (R01271, EC 2.4.2.12). Catalysed by nicotinamide phosphoribosyltransferase: MONBRDRAFT_24677.
* Nicotinamide D-ribonucleotide => Nicotinamide-beta-riboside. Nicotinamide D-ribonucleotide + H2O <=> Nicotinamide-beta-riboside + Orthophosphate (R02323, EC 3.1.3.5). Catalysed by 5'-nucleotidase: MONBRDRAFT_27202.
* Nicotinamide-beta-riboside <=> Nicotinamide. Nicotinamide-beta-riboside + Orthophosphate <=> Nicotinamide + alpha-D-Ribose 1-phosphate (R02294, EC 2.4.2.1). Catalysed by purine-nucleoside phosphorylase: MONBRDRAFT_14617.
* Nicotinamide-beta-riboside => Nicotinamide D-ribonucleotide. ATP + Nicotinamide-beta-riboside <=> ADP + Nicotinamide D-ribonucleotide (R02324, EC 2.7.1.22). Catalysed by nicotinamide/nicotinate riboside kinase: MONBRDRAFT_23573.
